L-threonine degradation via propanoate pathway in Eubacterium barkeri

Class: Amino-acid degradation. Proteins placed by automatic annotation (unreviewed entries).

Sub-pathway: propanoate from L-threonine
Step 1 of 4: threonine ammonia-lyase (EC 4.3.1.19). Genes: SAMN04488579_12913 (A0A1H3JFS6)
  L-threonine = 2-oxobutanoate + NH4(+) [RHEA:22108]
